L-lysine biosynthesis via DAP pathway in Kordia periserrulae

Class: Amino-acid biosynthesis. Proteins placed by automatic annotation (unreviewed entries).

Sub-pathway: (S)-tetrahydrodipicolinate from L-aspartate
Step 1 of 4: aspartate kinase (EC 2.7.2.4). Genes: C8N46_10780 (A0A2T6BVH0)
  L-aspartate + ATP = 4-phospho-L-aspartate + ADP [RHEA:23776]
Step 1 of 4: aspartate kinase (EC 2.7.2.4); homoserine dehydrogenase (EC 1.1.1.3). Genes: C8N46_101286 (A0A2T6C5W1)
  L-aspartate + ATP = 4-phospho-L-aspartate + ADP [RHEA:23776]
  L-homoserine + NAD(+) = L-aspartate 4-semialdehyde + NADH + H(+) [RHEA:15757]
  L-homoserine + NADP(+) = L-aspartate 4-semialdehyde + NADPH + H(+) [RHEA:15761]
Step 1 of 4: aspartate kinase (EC 2.7.2.4); homoserine dehydrogenase (EC 1.1.1.3). Genes: C8N46_102114 (A0A2T6C398)
  L-aspartate + ATP = 4-phospho-L-aspartate + ADP [RHEA:23776]
  L-homoserine + NADP(+) = L-aspartate 4-semialdehyde + NADPH + H(+) [RHEA:15761]
  L-homoserine + NAD(+) = L-aspartate 4-semialdehyde + NADH + H(+) [RHEA:15757]
Step 2 of 4: aspartate-semialdehyde dehydrogenase (EC 1.2.1.11). Genes: asd (C8N46_106199, A0A2T6BWW3)
  L-aspartate 4-semialdehyde + phosphate + NADP(+) = 4-phospho-L-aspartate + NADPH + H(+) [RHEA:24284]
Step 3 of 4: 4-hydroxy-tetrahydrodipicolinate synthase (EC 4.3.3.7). Genes: dapA (C8N46_10847, A0A2T6BUT2)
  L-aspartate 4-semialdehyde + pyruvate = (2S,4S)-4-hydroxy-2,3,4,5-tetrahydrodipicolinate + H2O + H(+) [RHEA:34171]
Step 4 of 4: 4-hydroxy-tetrahydrodipicolinate reductase (EC 1.17.1.8). Genes: dapB (C8N46_10348, A0A2T6C0W2)
  (S)-2,3,4,5-tetrahydrodipicolinate + NADP(+) + H2O = (2S,4S)-4-hydroxy-2,3,4,5-tetrahydrodipicolinate + NADPH + H(+) [RHEA:35331]
  (S)-2,3,4,5-tetrahydrodipicolinate + NAD(+) + H2O = (2S,4S)-4-hydroxy-2,3,4,5-tetrahydrodipicolinate + NADH + H(+) [RHEA:35323]

Sub-pathway: DL-2,6-diaminopimelate from LL-2,6-diaminopimelate
Step 1 of 1: diaminopimelate epimerase (EC 5.1.1.7). Genes: dapF (C8N46_104367, A0A2T6C076)
  (2S,6S)-2,6-diaminopimelate = meso-2,6-diaminopimelate [RHEA:15393]

Sub-pathway: L-lysine from DL-2,6-diaminopimelate
Step 1 of 1: diaminopimelate decarboxylase (EC 4.1.1.20). Genes: lysA (C8N46_11117, A0A2T6BS89)
  meso-2,6-diaminopimelate + H(+) = L-lysine + CO2 [RHEA:15101]
